Isopentenyl diphosphate biosynthesis via DXP pathway in Gracilibacillus dipsosauri

Class: Isoprenoid biosynthesis. Proteins placed by automatic annotation (unreviewed entries).

Sub-pathway: isopentenyl diphosphate from 1-deoxy-D-xylulose 5-phosphate
Step 1 of 6: 1-deoxy-D-xylulose-5-phosphate reductoisomerase (EC 1.1.1.267). Genes: dxr (DLJ74_10500, A0A317L4V4)
  2-C-methyl-D-erythritol 4-phosphate + NADP(+) = 1-deoxy-D-xylulose 5-phosphate + NADPH + H(+) [RHEA:13717]
Step 3 of 6: 4-(cytidine 5'-diphospho)-2-C-methyl-D-erythritol kinase (EC 2.7.1.148). Genes: ispE (DLJ74_13585, A0A317KWI7)
  4-CDP-2-C-methyl-D-erythritol + ATP = 4-CDP-2-C-methyl-D-erythritol 2-phosphate + ADP + H(+) [RHEA:18437]
Step 5 of 6: (E)-4-hydroxy-3-methylbut-2-enyl-diphosphate synthase (flavodoxin) (EC 1.17.7.3). Genes: ispG (DLJ74_08650, A0A317L1D4)
  (2E)-4-hydroxy-3-methylbut-2-enyl diphosphate + oxidized [flavodoxin] + H2O + 2 H(+) = 2-C-methyl-D-erythritol 2,4-cyclic diphosphate + reduced [flavodoxin] [RHEA:43604]
Step 6 of 6: 4-hydroxy-3-methylbut-2-enyl diphosphate reductase (EC 1.17.7.4). Genes: ispH (DLJ74_08625, A0A317L3X1)
  isopentenyl diphosphate + 2 oxidized [2Fe-2S]-[ferredoxin] + H2O = (2E)-4-hydroxy-3-methylbut-2-enyl diphosphate + 2 reduced [2Fe-2S]-[ferredoxin] + 2 H(+) [RHEA:24488]
  dimethylallyl diphosphate + 2 oxidized [2Fe-2S]-[ferredoxin] + H2O = (2E)-4-hydroxy-3-methylbut-2-enyl diphosphate + 2 reduced [2Fe-2S]-[ferredoxin] + 2 H(+) [RHEA:24825]
